Pathway: Valine, leucine and isoleucine degradation - Defluviicoccus vanus
KEGG pathway dvn00280
Organism: Defluviicoccus vanus (Prokaryotes > Bacteria > Alphaproteobacteria > Defluviicoccus)
Derived from the reference map by orthology, which does not show that the pathway is active here.
Class: Metabolism > Amino acid metabolism

Propanoyl-CoA metabolism, propanoyl-CoA => succinyl-CoA (module M00741, complete in this genome):
1. Propanoyl-CoA => (S)-Methylmalonyl-CoA. ATP + Propanoyl-CoA + HCO3- <=> ADP + Orthophosphate + (S)-Methylmalonyl-CoA (R01859, EC 6.4.1.3). Catalysed by propionyl-CoA carboxylase alpha subunit: HQ394_01410; propionyl-CoA carboxylase beta subunit: HQ394_01405.
2. (S)-Methylmalonyl-CoA <=> (R)-Methylmalonyl-CoA. (R)-Methylmalonyl-CoA <=> (S)-Methylmalonyl-CoA (R02765, EC 5.1.99.1). Catalysed by methylmalonyl-CoA/ethylmalonyl-CoA epimerase: mce (HQ394_16745).
3. (R)-Methylmalonyl-CoA <=> Succinyl-CoA (R00833, EC 5.4.99.2). Catalysed by methylmalonyl-CoA mutase: scpA (HQ394_10410), HQ394_10415.

Further reactions:
* L-Leucine <=> 4-Methyl-2-oxopentanoate. L-Leucine + 2-Oxoglutarate <=> 4-Methyl-2-oxopentanoate + L-Glutamate (R01090, EC 2.6.1.42). Catalysed by branched-chain amino acid aminotransferase: HQ394_14040.
* Enzyme N6-(dihydrolipoyl)lysine => Enzyme N6-(lipoyl)lysine. Enzyme N6-(dihydrolipoyl)lysine + NAD+ <=> Enzyme N6-(lipoyl)lysine + NADH + H+ (R07618, EC 1.8.1.4). Catalysed by dihydrolipoyl dehydrogenase: lpdA (HQ394_17390).
* (S)-2-Methylbutanoyl-CoA => 2-Methylbut-2-enoyl-CoA. (S)-2-Methylbutanoyl-CoA + Acceptor <=> 2-Methylbut-2-enoyl-CoA + Reduced acceptor (R03172, EC 1.3.8.1). Catalysed by butyryl-CoA dehydrogenase: HQ394_05435.
* 2-Methylbut-2-enoyl-CoA => (2S,3S)-3-Hydroxy-2-methylbutanoyl-CoA. (2S,3S)-3-Hydroxy-2-methylbutanoyl-CoA <=> 2-Methylbut-2-enoyl-CoA + H2O (R04204, EC 4.2.1.17). Catalysed by enoyl-CoA hydratase: HQ394_09905.
* Acetyl-CoA <=> Acetoacetyl-CoA. 2 Acetyl-CoA <=> CoA + Acetoacetyl-CoA (R00238, EC 2.3.1.9). Catalysed by acetyl-CoA C-acetyltransferase: HQ394_11800.
* 2-Methylpropanoyl-CoA => 2-Methylprop-2-enoyl-CoA. 2-Methylpropanoyl-CoA + Acceptor <=> 2-Methylprop-2-enoyl-CoA + Reduced acceptor (R02661, EC 1.3.8.1). Catalysed by butyryl-CoA dehydrogenase: HQ394_05435.
* 2-Methylprop-2-enoyl-CoA => (S)-3-Hydroxyisobutyryl-CoA. 2-Methylprop-2-enoyl-CoA + H2O <=> (S)-3-Hydroxyisobutyryl-CoA (R04224, EC 4.2.1.17). Catalysed by enoyl-CoA hydratase: HQ394_09905.
* 3-Methylcrotonyl-CoA <=> 3-Hydroxyisovaleryl-CoA. 3-Hydroxyisovaleryl-CoA <=> 3-Methylcrotonyl-CoA + H2O (R04137, EC 4.2.1.17). Catalysed by enoyl-CoA hydratase: HQ394_09905.
* L-Valine <=> 3-Methyl-2-oxobutanoic acid. L-Valine + 2-Oxoglutarate <=> 3-Methyl-2-oxobutanoic acid + L-Glutamate (R01214, EC 2.6.1.42). Catalysed by branched-chain amino acid aminotransferase: HQ394_14040.
* L-Isoleucine <=> (S)-3-Methyl-2-oxopentanoic acid. L-Isoleucine + 2-Oxoglutarate <=> (S)-3-Methyl-2-oxopentanoic acid + L-Glutamate (R02199, EC 2.6.1.42). Catalysed by branched-chain amino acid aminotransferase: HQ394_14040.

Modules complete in this genome:
* Propanoyl-CoA metabolism, propanoyl-CoA => succinyl-CoA (M00741)
